Pyridoxal 5'-phosphate biosynthesis in Saccharopolyspora elongata

Class: Cofactor biosynthesis. Proteins placed by automatic annotation (unreviewed entries).

Member: pyridoxal 5'-phosphate synthase (glutamine hydrolyzing) (EC 4.3.3.6). Genes: pdxS (E1288_09970, A0A4R4ZAY5)
  aldehydo-D-ribose 5-phosphate + D-glyceraldehyde 3-phosphate + L-glutamine = pyridoxal 5'-phosphate + L-glutamate + phosphate + 3 H2O + H(+) [RHEA:31507]
Member: pyridoxal 5'-phosphate synthase (glutamine hydrolyzing) (EC 4.3.3.6); glutaminase (EC 3.5.1.2). Genes: pdxT (E1288_09990, A0A4R4Z5Q6)
  aldehydo-D-ribose 5-phosphate + D-glyceraldehyde 3-phosphate + L-glutamine = pyridoxal 5'-phosphate + L-glutamate + phosphate + 3 H2O + H(+) [RHEA:31507]
  L-glutamine + H2O = L-glutamate + NH4(+) [RHEA:15889]
